Organism: Polynucleobacter brandtiae. Proteins placed by automatic annotation (unreviewed entries).

Sub-pathway: 1-deoxy-D-xylulose 5-phosphate from D-glyceraldehyde 3-phosphate and pyruvate
Step 1 of 1: 1-deoxy-D-xylulose-5-phosphate synthase (EC 2.2.1.7). Genes: dxs (B0G85_1283, A0A2M8VPT9)
  D-glyceraldehyde 3-phosphate + pyruvate + H(+) = 1-deoxy-D-xylulose 5-phosphate + CO2 [RHEA:12605]

Pathway: 1-deoxy-D-xylulose 5-phosphate biosynthesis (metabolic intermediate biosynthesis) in Polynucleobacter brandtiae.
